# Bacterial secretion system - Marinobacter nauticus ATCC 49840
KEGG pathway mhc03070
Organism: Marinobacter nauticus ATCC 49840 (Prokaryotes > Bacteria > other Gammaproteobacteria > Marinobacter)
The steps and any description are KEGG's general ones. This genome's genes are matched to them by orthology.
Class: Environmental Information Processing > Membrane transport

[Genes]
tolC (MARHY0672): outer membrane channel; tolerance to colicin E1, segregation of daughter chromosomes, role in organic solvent tolerance [K12340]
gspD (MARHY1274): general secretion pathway protein D, GspD [K02453]
MARHY1273: putative General Secretion Pathway protein GspC [K02452]
conserved hypothetical protein (MARHY2044): putative exported protein, involved in secretory pathway [K02452]
gspF (MARHY2042): general secretory pathway component, cryptic [K02455]
gspG (MARHY2041): pseudopilin, cryptic, general secretion pathway [K02456]
MARHY2040: putative General secretion pathway protein H precursor [K02457]
xcpV (MARHY2039): general secretion pathway protein I precursor (PilD-dependent protein pddC) [K02458]
MARHY2038: putative General secretion pathway protein J precursor [K02459]
MARHY2037: putative general secretion pathway protein K (gspK, yheJ, xcpX) [K02460]
MARHY2036: conserved hypothetical protein, putative general secretion pathway protein L [K02461]
MARHY2035: putative General secretion pathway protein M [K02462]
MARHY2377: putative general secretion pathway protein E; ATP-binding Nucleotide-binding Transport [K02454; EC 7.4.2.8]
gspE (MARHY2043): general secretory pathway component, cryptic [K02454; EC 7.4.2.8]
secD (MARHY2165): SecYEG protein translocase auxillary subunit [K03072]
secF (MARHY2164): SecYEG protein translocase auxillary subunit [K03074]
secE (MARHY0568): preprotein translocase membrane subunit [K03073]
secG (MARHY3194): preprotein translocase, membrane component, transport across inner membrane (General Secretory Pathway) [K03075]
secY (MARHY0604): preprotein translocase, membrane component, transport across inner membrane (General Secretory Pathway) [K03076]
yajC (MARHY2166): SecYEG protein translocase auxillary subunit [K03210]
yidC (MARHY3852): preprotein translocase, cooperates with SecYEG and SecDFyajC translocon, membrane component [K03217]
secA (MARHY0802): preprotein translocase subunit, ATPase [K03070; EC 7.4.2.8]
ftsY (MARHY3650): cell division protein: fused Signal Recognition Particle (SRP) receptor: membrane binding protein [K03110]
secB (MARHY3104): molecular chaperone in protein export, enhances activity of SecA (General Secretory Pathway) [K03071]
ffh (MARHY0936): Signal Recognition Particle (SRP) component with 4.5S RNA (ffs) [K03106; EC 3.6.5.4]
tatA (MARHY3299): twin-arginine translocase subunit, sec-independent protein export [K03116]
tatB (MARHY3300): Twin-arginine translocation protein TatB, sec independant protein export pathway [K03117]
tatC (MARHY3301): twin-arginine translocase subunit, sec-independent protein export [K03118]
MARHY3620: Rhs element Vgr protein [K11904]
MARHY2494: Rhs element Vgr protein [K11904]
MARHY1076: Rhs element Vgr protein [K11904]
hcpC (MARHY0176): Major exported protein [K11903]
MARHY3628: conserved hypothetical protein [K11906]
MARHY3621: putative IcmF-related protein [K11891]
MARHY3626: conserved hypothetical protein, putative secretion system (EvpN-like)domain [K11892]
MARHY3625: putative ClpA/B-type chaperone (evpH-like) [K11907]
